16S rRNA modification in Sulfurospirillum barnesii SES-3

Genome GCF_000265295.1 (Campylobacterota); 9 of 16 orthologous groups present.

- RsmA, 16S rRNA A1518 and A1519 N6-dimethyltransferase RsmA/KsgA/DIM1 (COG0030; EC 2.1.1.182): SULBA_RS00390 (WP_014768296.1, 297 aa)
  adenosine(1518)/adenosine(1519) in 16S rRNA + 4 S-adenosyl-L-methionine = N(6)-dimethyladenosine(1518)/N(6)-dimethyladenosine(1519) in 16S rRNA + 4 S-adenosyl-L-homocysteine + 4 H(+)
- RsmD, 16S rRNA G966 N2-methylase RsmD (COG0742; EC 2.1.1.171): SULBA_RS05530 (WP_014769292.1, 191 aa)
  guanosine(966) in 16S rRNA + S-adenosyl-L-methionine = N(2)-methylguanosine(966) in 16S rRNA + S-adenosyl-L-homocysteine + H(+)
- RsmE, 16S rRNA U1498 N3-methylase RsmE (COG1385; EC 2.1.1.193): SULBA_RS00890 (WP_014768392.1, 222 aa)
  uridine(1498) in 16S rRNA + S-adenosyl-L-methionine = N(3)-methyluridine(1498) in 16S rRNA + S-adenosyl-L-homocysteine + H(+)
- RsmG, 16S rRNA G527 N7-methylase RsmG (COG0357; EC 2.1.1.170): SULBA_RS02105 (WP_014768620.1, 189 aa)
  guanosine(527) in 16S rRNA + S-adenosyl-L-methionine = N(7)-methylguanosine(527) in 16S rRNA + S-adenosyl-L-homocysteine
- RmsH, 16S rRNA C1402 N4-methylase RsmH (COG0275; EC 2.1.1.199): SULBA_RS07370 (WP_014769655.1, 308 aa)
  cytidine(1402) in 16S rRNA + S-adenosyl-L-methionine = N(4)-methylcytidine(1402) in 16S rRNA + S-adenosyl-L-homocysteine + H(+)
- RsmI, 16S rRNA C1402 (ribose-2'-O) methylase RsmI (COG0313; EC 2.1.1.198): SULBA_RS00900 (WP_014768393.1, 270 aa)
  cytidine(1402) in 16S rRNA + S-adenosyl-L-methionine = 2'-O-methylcytidine(1402) in 16S rRNA + S-adenosyl-L-homocysteine + H(+)
- RimM, 16S rRNA maturation factor RimM (COG0806): SULBA_RS08475 (WP_014769878.1, 179 aa)
- RsuA, 16S rRNA U516 or 23S rRNA U2605 pseudouridylate synthase RsuA (COG1187; EC 5.4.99.19): SULBA_RS00405 (WP_245391450.1, 258 aa), SULBA_RS06665 (WP_014769515.1, 198 aa)
  uridine(516) in 16S rRNA = pseudouridine(516) in 16S rRNA
- YbeY, 16S rRNA maturation RNase YbeY (COG0319): SULBA_RS03595 (WP_014768910.1, 140 aa)
Not found in this genome: RsmB (COG0144), RsmC (COG2813), IMP4 (COG2136), Nop10 (COG2260), Tsr3 (COG2042), GAR1 (COG3277), RlmE (COG0293)
